One subsystem of AGORA2 Mediterraneibacter massiliensis DSM 100837, a genome-scale metabolic model of Mediterraneibacter massiliensis DSM 100837, version 2.01: 4 reactions and 11 genes.
Reactions are grouped by the subsystem they have in other AGORA2 strains.

reaction | equation | compartment | EC | gene rule | PMID
Fumarylacetoacetase | 4-fumarylacetoacetate(2-) + H2O → Acetoacetate + Fumarate + H+ | cytoplasm | 3.7.1.2 | BN3282_RS05590 or BN3282_RS01615 | -
prephenate dehydrogenase | NAD+ + Prephenate → 3-(4-hydroxyphenyl)pyruvate + CO2 + NADH | cytoplasm | 1.3.1.12 | BN3282_RS09945 or BN3282_RS09940 | -
Tyrosine Transaminase | 2-Oxoglutarate + L-tyrosine ⇌ 3-(4-hydroxyphenyl)pyruvate + L-glutamate | cytoplasm | 2.6.1.1, 2.6.1.5, 2.6.1.57, 2.6.1.9 | BN3282_RS06540 or BN3282_RS01620 or BN3282_RS13240 or BN3282_RS11135 or BN3282_RS13385 or BN3282_RS11135 or BN3282_RS11135 or (BN3282_RS01640 and BN3282_RS11140) | -
PrephenateNADP+ oxidoreductase(decarboxylating) | NADP+ + Prephenate → 3-(4-hydroxyphenyl)pyruvate + CO2 + NADPH | cytoplasm | 1.3.1.13 | BN3282_RS09945 | -

Subsystem: Tyrosine metabolism